Chlorocyclohexane and chlorobenzene degradation - Mesorhizobium australicum
KEGG pathway mam00361
Organism: Mesorhizobium australicum (Prokaryotes > Bacteria > Alphaproteobacteria > Mesorhizobium)
Projected from a reference pathway through KEGG orthologs, so not all of it need apply to this organism.
Only part of this genome's gene assignments is listed here.
Class: Metabolism > Xenobiotics biodegradation and metabolism

Reactions:
* 2,5-Dichloro-carboxymethylenebut-2-en-4-olide => 2,5-Dichloro-4-oxohex-2-enedioate. 2,5-Dichloro-carboxymethylenebut-2-en-4-olide + H2O <=> 2,5-Dichloro-4-oxohex-2-enedioate (R06835, EC 3.1.1.45). Catalysed by carboxymethylenebutenolidase: Mesau_03457, Mesau_03653.
* Chloroacetic acid => Glycolate. Chloroacetic acid + H2O <=> Glycolate + Hydrochloric acid (R05287, EC 3.8.1.2, 3.8.1.3). Catalysed by 2-haloacid dehalogenase: Mesau_03088, Mesau_04968, Mesau_05085; haloacetate dehalogenase: Mesau_02577, Mesau_03242.
* cis-2-Chloro-4-carboxymethylenebut-2-en-1,4-olide => 2-Chloromaleylacetate. cis-2-Chloro-4-carboxymethylenebut-2-en-1,4-olide + H2O <=> 2-Chloromaleylacetate (R05511, EC 3.1.1.45). Catalysed by carboxymethylenebutenolidase: Mesau_03457, Mesau_03653.
* trans-4-Carboxymethylenebut-2-en-4-olide => 2-Maleylacetate. trans-4-Carboxymethylenebut-2-en-4-olide + H2O <=> 2-Maleylacetate (R06838, EC 3.1.1.45). Catalysed by carboxymethylenebutenolidase: Mesau_03457, Mesau_03653.
* cis-4-Carboxymethylenebut-2-en-4-olide => 2-Maleylacetate. cis-4-Carboxymethylenebut-2-en-4-olide + H2O <=> 2-Maleylacetate (R03893, EC 3.1.1.45). Catalysed by carboxymethylenebutenolidase: Mesau_03457, Mesau_03653.
* Protoanemonin => cis-Acetylacrylate. Protoanemonin + H2O <=> cis-Acetylacrylate (R05510, EC 3.1.1.45). Catalysed by carboxymethylenebutenolidase: Mesau_03457, Mesau_03653.
* 4-Chlorocatechol => 5-Chloro-2-hydroxymuconic semialdehyde. 4-Chlorocatechol + Oxygen <=> 5-Chloro-2-hydroxymuconic semialdehyde (R05406, EC 1.13.11.2). Catalysed by catechol 2,3-dioxygenase: Mesau_04406.
* 2,3,5-Trichlorodienelactone => 2,3,5-Trichloromaleylacetate. 2,3,5-Trichlorodienelactone + H2O <=> 2,3,5-Trichloromaleylacetate (R09136, EC 3.1.1.45). Catalysed by carboxymethylenebutenolidase: Mesau_03457, Mesau_03653.
